Pyrimidine degradation in Halovenus salina JCM 30072

Genome GCF_026410925.1 (Euryarchaeota); 4 of 7 orthologous groups present.

- SsuD, Pyrimidine monooxygenase RutA (COG2141; EC 1.14.99.46): OSC37_RS05935 (WP_267163676.1, 332 aa), OSC37_RS09605 (WP_267161254.1, 333 aa), OSC37_RS11335 (WP_267161560.1, 324 aa), OSC37_RS11505 (WP_267161591.1, 341 aa), OSC37_RS14925 (WP_267162227.1, 449 aa)
- PncA, Ureidoacrylate amidohydrolase (COG1335; EC 3.5.1.110): OSC37_RS02485 (WP_267163024.1, 190 aa)
- RidA, Enamine deaminase RidA (COG0251; EC 3.5.99.10): OSC37_RS01695 (WP_267162874.1, 128 aa), OSC37_RS15550 (WP_267162347.1, 126 aa)
- YdfG, 3-hydroxy acid dehydrogenase (COG4221; 1.1.1.298;EC 1.1.1.381): OSC37_RS03130 (WP_267163148.1, 231 aa), OSC37_RS03475 (WP_267163215.1, 230 aa), OSC37_RS10260 (WP_267161382.1, 219 aa)
Not found in this genome: NfnB (COG0778), RutF (COG1853), UraA (COG2233)
